Pathway: Phosphotransferase system (PTS) - Dichelobacter nodosus
KEGG pathway dno02060
Organism: Dichelobacter nodosus (Prokaryotes > Bacteria > other Gammaproteobacteria > Dichelobacter)
Genes are placed on KEGG's reference pathway by orthology. The organism may not use every step.
Class: Environmental Information Processing > Membrane transport

The phosphoenolpyruvate (PEP)-dependent phosphotransferase system (PTS) is a major mechanism used by bacteria for uptake of carbohydrates, particularly hexoses, hexitols, and disaccharides, where the source of energy is from PEP. The PTS consists of two general components, enzyme I (EI) and histidine phosphocarrier protein (HPr), and of membrane-bound sugar specific permeases (enzymes II). Each enzyme II (EII) complex consists of one or two hydrophobic integral membrane domains (domains C and D) and two hydrophilic domains (domains A and B). EII complexes may exist as distinct proteins or as a single multidomain protein. The PTS catalyzes the uptake of carbohydrates and their conversion into their respective phosphoesters during transport. There are four successive phosphoryl transfers in the PTS. Initial autophosphorylation of EI, using PEP as a substrate, is followed by transfer of the phosphoryl group from EI to HPr. EIIA catalyzes the self-phosphoryl transfer from HPr after which the phosphoryl group is transferred to histidine or cysteine residues of EIIB. The sugar is transported through the membrane-bound EIIC and is phosphorylated by the appropriate sugar-specific EIIB.

Interactions and regulation (reference wiring, genes placed by orthology)
Key: -> activation, -| inhibition, => induced expression, =| repressed expression, --- binding, -+- dissociation, ..> indirect effect, -/- lost interaction, ... state change.
ptsI -> DNO_0119 [ptsH] (phosphorylation)
DNO_0119 [ptsH] -> DNO_0703 [agaF] (phosphorylation)
DNO_0703 [agaF] is linked to D-Galactosamine 6-phosphate (relation type not given)
DNO_0703 [agaF] is linked to N-Acetyl-D-galactosamine 6-phosphate (relation type not given)
DNO_0119 [ptsH] -> DNO_0610 [fruA] (phosphorylation)
DNO_0583 [fruK] is linked to beta-D-Fructose 1,6-bisphosphate (relation type not given)
N-Acetyl-D-galactosamine is linked to DNO_0703 [agaF] (relation type not given)
D-Galactosamine is linked to DNO_0703 [agaF] (relation type not given)

Genes
ptsI (DNO_0118): phosphoenolpyruvate-protein phosphotransferase [K08483; EC 2.7.3.9]
DNO_0119: PTS phosphocarrier protein HPr [K02784]
DNO_0703: PTS system, fructose IIA component [K02744; EC 2.7.1.-]
DNO_0610: PTS system, fructose IIC subunit [K02770; EC 2.7.1.202]
DNO_0583: 1-phosphofructokinase [K00882; EC 2.7.1.56]
